Thiamine metabolism in Streptococcus dysgalactiae subsp equisimilis SK1250
Subsystem of AGORA2 Streptococcus dysgalactiae subsp equisimilis SK1250, a genome-scale metabolic model of Streptococcus dysgalactiae subsp equisimilis SK1250, version 2.01. It holds 5 reactions and 10 genes.

- Adenylyl-[ThiS protein] + S-sulfanylcysteine-[IscS protein] + NADPH <-> AMP + HS-[IscS protein] + NADP+ + Thiocarboxy-[ThiS protein] in the cytosol. tRNA uracil 4-sulfurtransferase, encoded by 1005706.3.1037_20.peg.
- ATP + L-cysteine + 1-deoxy-D-xylulose 5-phosphate + L-tyrosine -> 4-Hydroxy-benzyl alcohol + 4-Methyl-5-(2-phosphoethyl)-thiazole + L-alanine + AMP + CO2 + H2O + H+ + Diphosphate in the cytosol. thiazole phosphate synthesis, encoded by unknown genes and (I6H74_RS06350 or HMPREF9963_RS05790 or WP_003060086.1 or I6H74_RS10720) and unknown genes.
- ATP + Thiamin -> AMP + H+ + Thiamine diphosphate in the cytosol. Thiamin Pyrophosphokinase (Ec 2.7.6.2), encoded by HMPREF9963_RS00345.
- H2O + Thiamin -> 4-Amino-5-hydroxymethyl-2-methylpyrimidine + 4-Methyl-5-(2-hydroxyethyl)-thiazole + H+ in the cytosol. thiaminase (EC 3.5.99.2), encoded by HMPREF9963_RS08385 or nagB.
- ATP + Thiamin monophosphate -> ADP + Thiamine diphosphate in the cytosol. thiamine-phosphate kinase (EC 2.7.4.16), encoded by WP_003061717.1 or HMPREF9963_RS05485.